Pathway: Mucin type O-glycan biosynthesis - Cricetulus griseus (Chinese hamster)
KEGG pathway cge00512
Organism: Cricetulus griseus (Chinese hamster) (Eukaryotes > Animals > Mammals > Rodents)
Derived from the reference map by orthology, which does not show that the pathway is active here.
Class: Metabolism > Glycan biosynthesis and metabolism

O-glycans are a class of glycans that modify serine or threonine residues of proteins. Biosynthesis of O-glycans starts from the transfer of N-acetylgalactosamine (GalNAc) to serine or threonine. The first GalNAc may be extended with sugars including galactose, N-acetylglucosamine, fucose, or sialic acid, but not mannose, glucose, or xylose. Depending on the sugars added, there are four common O-glycan core structures, cores 1 through 4, and an additional four, cores 5 though 8. Mucins are highly O-glycosylated glycoproteins ubiquitous in mucous secretions on cell surfaces and in body fluids. Mucin O-glycans can be branched, and many sugars or groups of sugars are antigenic. Important modifications of mucin O-glycans include O-acetylation of sialic acid and O-sulfation of galactose and N-acetylglucosamine.

O-glycan biosynthesis, mucin type core (module M00056, complete in this genome):
1. [Protein]-L-serine + UDP-N-acetyl-D-galactosamine => Tn antigen. UDP-N-acetyl-D-galactosamine + [Protein]-L-serine <=> UDP + Tn antigen (R05907, EC 2.4.1.41). Catalysed by polypeptide N-acetylgalactosaminyltransferase: Galnt17 (100750837), Galnt6 (100751126), Galnt3 (100753226), Galnt5 (100757219), Galnt11 (100758359), Galnt14 (100759781), Galntl6 (100761752), Galnt7 (100762043), Galnt1 (100763868), Galnt8 (100764127), Galnt16 (100764829), 100765247, Galnt15 (100766936), Galnt18 (100767393), Galnt2 (100767525), Galntl5 (100767659), Galnt10 (100768523), Galnt13 (100768831), Galnt12 (100772146), Galnt9 (100773797).
2. Tn antigen => Thomsen-Friedenreich antigen. UDP-D-galactose + Tn antigen <=> UDP + Thomsen-Friedenreich antigen (R05908, EC 2.4.1.122). Catalysed by glycoprotein-N-acetylgalactosamine 3-beta-galactosyltransferase: C1galt1 (100761169); C1GALT1-specific chaperone 1: C1galt1c1 (100751243), 100770484, C1galt1c1l (107978234).
3. Thomsen-Friedenreich antigen => (Gal)1 (GalNAc)1 (GlcNAc)1 (Ser/Thr)1. UDP-N-acetyl-D-glucosamine + Thomsen-Friedenreich antigen <=> UDP + G00025 (R05912, EC 2.4.1.102). Catalysed by beta-1,3-galactosyl-O-glycosyl-glycoprotein beta-1,6-N-acetylglucosaminyltransferase: Gcnt1 (100767124); N-acetylglucosaminyltransferase 3, mucin type: Gcnt3 (100774815); beta-1,6-N-acetylglucosaminyltransferase 4: Gcnt4 (100757239).
4. From the product of step 1: Tn antigen => (GalNAc)1 (GlcNAc)1 (Ser/Thr)1. UDP-N-acetyl-D-glucosamine + Tn antigen <=> UDP + G00028 (R05909, EC 2.4.1.147). Catalysed by acetylgalactosaminyl-O-glycosyl-glycoprotein beta-1,3-N-acetylglucosaminyltransferase: B3gnt6 (100768656).
5. (GalNAc)1 (GlcNAc)1 (Ser/Thr)1 => (GalNAc)1 (GlcNAc)2 (Ser/Thr)1. UDP-N-acetyl-D-glucosamine + G00028 <=> UDP + G00029 (R05915, EC 2.4.1.148). Catalysed by N-acetylglucosaminyltransferase 3, mucin type: Gcnt3.
6. From the product of step 1: Tn antigen => (GalNAc)1 (GlcNAc)1 (Ser/Thr)1. UDP-N-acetyl-D-glucosamine + Tn antigen <=> UDP + G00031 (R05910, EC 2.4.1.102). Catalysed by beta-1,3-galactosyl-O-glycosyl-glycoprotein beta-1,6-N-acetylglucosaminyltransferase: Gcnt1.

Further reactions:
* Tn antigen => Sialyl-Tn antigen. CMP-N-acetylneuraminate + Tn antigen <=> CMP + Sialyl-Tn antigen (R05911, EC 2.4.3.3). Catalysed by alpha-N-acetylgalactosaminide alpha-2,6-sialyltransferase (sialyltransferase 7A): 100763224, 113836687.
* Thomsen-Friedenreich antigen => Sialyl T antigen. CMP-N-acetylneuraminate + Thomsen-Friedenreich antigen <=> CMP + Sialyl T antigen (R05913, EC 2.4.3.4). Catalysed by beta-galactoside alpha-2,3-sialyltransferase (sialyltransferase 4A): 113830645; beta-galactoside alpha-2,3-sialyltransferase (sialyltransferase 4B): St3gal2 (100767717).
* Sialyl T antigen => (Gal)1 (GalNAc)1 (Neu5Ac)2 (Ser/Thr)1. CMP-N-acetylneuraminate + Sialyl T antigen <=> CMP + G00027 (R05914, EC 2.4.3.3, 2.4.3.7). Catalysed by N-acetylgalactosaminide alpha-2,6-sialyltransferase (sialyltransferase 7C): St6galnac3 (100762285); N-acetylgalactosaminide alpha-2,6-sialyltransferase (sialyltransferase 7D): St6galnac4 (100759065); alpha-N-acetylgalactosaminide alpha-2,6-sialyltransferase (sialyltransferase 7A): 100763224, 113836687; alpha-N-acetylgalactosaminide alpha-2,6-sialyltransferase (sialyltransferase 7B): 113836690.
* Thomsen-Friedenreich antigen => (Gal)1 (GalNAc)1 (Neu5Ac)1 (Ser/Thr)1. CMP-N-acetylneuraminate + Thomsen-Friedenreich antigen <=> CMP + G10794 (R12704, EC 2.4.3.3). Catalysed by alpha-N-acetylgalactosaminide alpha-2,6-sialyltransferase (sialyltransferase 7A): 100763224, 113836687; alpha-N-acetylgalactosaminide alpha-2,6-sialyltransferase (sialyltransferase 7B): 113836690.
* Thomsen-Friedenreich antigen => (Gal)1 (GalNAc)1 (GlcNAc)1 (Ser/Thr)1. UDP-N-acetyl-D-glucosamine + Thomsen-Friedenreich antigen <=> UDP + G13153 (R12705). Catalysed by beta-1,3-N-acetylglucosaminyltransferase 3: B3gnt3 (100773213).
* (GalNAc)1 (GlcNAc)1 (Ser/Thr)1 => (Gal)1 (GalNAc)1 (GlcNAc)1 (Ser/Thr)1. UDP-D-galactose + G00031 <=> UDP + G00032 (R07628, EC 2.4.1.-). Catalysed by beta-1,4-galactosyltransferase 5: B4galt5 (100689347).

Modules complete in this genome:
* O-glycan biosynthesis, mucin type core (M00056)
